A KEGG organism pathway
Organism: Pseudomonas imrae (Prokaryotes > Bacteria > other Gammaproteobacteria > Pseudomonas)
Genes are placed on KEGG's reference pathway by orthology. The organism may not use every step.
Only part of this genome's gene assignments is listed here.

[Genes]
  gspD (OQ460_10715): general secretion pathway protein D [K02453]
  gspD (OQ460_14015): general secretion pathway protein D [K02453]
  gspF (OQ460_10725): general secretion pathway protein F [K02455]
  gspF (OQ460_14005): general secretion pathway protein F [K02455]
  gspG (OQ460_10695): general secretion pathway protein G [K02456]
  gspG (OQ460_14000): general secretion pathway protein G [K02456]
  gspK (OQ460_10700): general secretion pathway protein K [K02460]
  gspK (OQ460_14040): general secretion pathway protein K [K02460]
  gspM (OQ460_10710): general secretion pathway protein M [K02462]
  secB (OQ460_02565): preprotein translocase subunit SecB [K03071]
  secE (OQ460_22775): preprotein translocase subunit SecE [K03073]
  secF (OQ460_05980): preprotein translocase subunit SecF [K03074]
  secG (OQ460_04745): preprotein translocase subunit SecG [K03075]
  secY (OQ460_22610): preprotein translocase subunit SecY [K03076]
  ffh (OQ460_19800): signal recognition particle subunit SRP54 [K03106; EC 3.6.5.4]
  ftsY (OQ460_24060): fused signal recognition particle receptor [K03110]
  tatB (OQ460_02785): sec-independent protein translocase protein TatB [K03117]
  tatC (OQ460_02780): sec-independent protein translocase protein TatC [K03118]
  tatC (OQ460_14055): sec-independent protein translocase protein TatC [K03118]
  yajC (OQ460_05970): preprotein translocase subunit YajC [K03210]
  yidC (OQ460_00825): YidC/Oxa1 family membrane protein insertase [K03217]
  sctC (OQ460_05255): type III secretion protein C [K03219]
  sctJ (OQ460_05280): type III secretion protein J [K03222]
  sctL (OQ460_05270): type III secretion protein L [K03223]
  sctS (OQ460_05230): type III secretion protein S [K03227]
  sctT (OQ460_05235): type III secretion protein T [K03228]
  sctV (OQ460_05195): type III secretion protein V [K03230]

Name of this pathway: Bacterial secretion system - Pseudomonas imrae
KEGG pathway pim03070
Class: Environmental Information Processing > Membrane transport
